Organism: Sulfuriferula nivalis. Proteins placed by automatic annotation (unreviewed entries).

Member: glutathione gamma-glutamate hydrolase (EC 3.4.19.13); gamma-glutamyltransferase (EC 2.3.2.2). Genes: SFSGTM_10110 (A0A809S871)
  an S-substituted glutathione + H2O = an S-substituted L-cysteinylglycine + L-glutamate [RHEA:59468]
  glutathione + H2O = L-cysteinylglycine + L-glutamate [RHEA:28807]
  an N-terminal (5-L-glutamyl)-[peptide] + an alpha-amino acid = 5-L-glutamyl amino acid + an N-terminal L-alpha-aminoacyl-[peptide] [RHEA:23904]

Pathway: glutathione metabolism (sulfur metabolism) in Sulfuriferula nivalis.
